Organism: cyanobacterium endosymbiont of Epithemia turgida, genome GCF_000829235.1 (Cyanobacteriota); 4 of 24 orthologous groups of one pathway present.

- CysG, Uroporphyrinogen-III C-methyltransferase (COG0007; EC 2.1.1.107): ETSB_RS03010 (WP_044106197.1, 512 aa), ETSB_RS06045 (WP_044106913.1, 259 aa)
  uroporphyrinogen III + 2 S-adenosyl-L-methionine = precorrin-2 + 2 S-adenosyl-L-homocysteine + H(+)
- CobL, Precorrin-6B methylase 2 (COG2242; EC 2.1.1.132): ETSB_RS02775 (WP_044106147.1, 196 aa), ETSB_RS10170 (WP_232509836.1, 86 aa)
  precorrin-6B + 2 S-adenosyl-L-methionine = precorrin-8X + 2 S-adenosyl-L-homocysteine + CO2 + 3 H(+)
- SirB, Sirohydrochlorin ferrochelatase (COG2138; EC 4.99.1.3): ETSB_RS06040 (WP_232509872.1, 286 aa)
  (1) Co-sirohydrochlorin + 2 H(+) = sirohydrochlorin + Co(2+). (2) Co-precorrin-2 + 3 H(+) = precorrin-2 + Co(2+)
- CbiD, Cobalt-precorrin-5B methyltransferase (COG1903; EC 2.1.1.195): ETSB_RS09845 (WP_171816381.1, 45 aa)
  Co-precorrin-5B + S-adenosyl-L-methionine = Co-precorrin-6A + S-adenosyl-L-homocysteine
Not found in this genome: CobF (COG2243), CobJ (COG1010), CobM (COG2875), CobK (COG2099), CobL (COG2241), CobH (COG2082), CobB (COG1797), CobN (COG1429), CobT2 (COG4547), BtuR (COG2109), PduO (COG2096), CobQ (COG1492), CbiB (COG1270), CobY (COG2266), CobU (COG2087), CobS (COG0368), CbiK (COG4822), CbiG (COG2073), CobT (COG2038), CbiZ (COG1865)

Pathway or system: Cobalamine/B12 biosynthesis.
